Organism: Coptis chinensis. Proteins placed by automatic annotation (unreviewed entries).

Member: aldose 1-epimerase (EC 5.1.3.3). Genes: IFM89_018445 (A0A835HW07), IFM89_022388 (A0A835MAD0)
  alpha-D-glucose = beta-D-glucose [RHEA:10264]
Member: hexokinase (EC 2.7.1.1). Genes: IFM89_019635 (A0A835IDM8)
  a D-hexose + ATP = a D-hexose 6-phosphate + ADP + H(+) [RHEA:22740]
Member: hexokinase (EC 2.7.1.1). Genes: IFM89_019634 (A0A835IDF1), IFM89_027971 (A0A835IGJ5), IFM89_000715 (A0A835IT73), IFM89_000708 (A0A835ITP9), IFM89_012986 (A0A835IWQ3), IFM89_012980 (A0A835IXY3), IFM89_006932 (A0A835LIG2)
  a D-hexose + ATP = a D-hexose 6-phosphate + ADP + H(+) [RHEA:22740]
  D-fructose + ATP = D-fructose 6-phosphate + ADP + H(+) [RHEA:16125]
Other members. Genes: IFM89_036986 (A0A835HBA3), IFM89_034654 (A0A835HM05), IFM89_034653 (A0A835HRK9), IFM89_020854 (A0A835MA82)

Pathway: hexose metabolism (carbohydrate metabolism) in Coptis chinensis.
